A KEGG organism pathway
Organism: Dipodomys spectabilis (banner-tailed kangaroo rat) (Eukaryotes > Animals > Mammals > Rodents)
Derived from the reference map by orthology, which does not show that the pathway is active here.

## Interactions and regulation (reference wiring, genes placed by orthology)
- Clta/Cltb/Cltc binds Ap2a2 group (Ap2a2, Ap2a1, Ap2b1, Ap2m1, Ap2s1).
- Rab3a binds Rims1.
- Stxbp1 binds Stx1a group (Stx1a, Stx1b, Stx2, Stx3, 122097676 [STX1B_2_3]).
- Stx1a group binds Snap25.
- Vamp2 binds Stx1a group.
- Calcium cation binds Syt1.
- Stx1a group binds Vamp2.

## Genes
- Dnm3 (122103686): dynamin-3 isoform X1 [K01528; EC 3.6.5.5]
- Dnm1 (122109044): dynamin-1 isoform X1 [K01528; EC 3.6.5.5]
- Atp6v1h (122121937): V-type H+-transporting ATPase subunit H [K02144]
- Atp6v1a (122105668): V-type proton ATPase catalytic subunit A [K02145; EC 7.1.2.2]
- Atp6v0d2 (122096733): V-type H+-transporting ATPase subunit d [K02146]
- Atp6v0d1 (122126080): V-type H+-transporting ATPase subunit d [K02146]
- Atp6v1b1 (122125184): V-type proton ATPase subunit B, kidney isoform [K02147]
- Atp6v1b2 (122125382): V-type proton ATPase subunit B, brain isoform [K02147]
- Atp6v1c1 (122102325): V-type H+-transporting ATPase subunit C [K02148]
- Atp6v1c2 (122108768): V-type H+-transporting ATPase subunit C [K02148]
- Atp6v1d (122117996): V-type H+-transporting ATPase subunit D [K02149]
- Atp6v1e1 (122101671): V-type H+-transporting ATPase subunit E [K02150]
- Atp6v1e2 (122104596): V-type H+-transporting ATPase subunit E [K02150]
- Atp6v1f (122121778): V-type H+-transporting ATPase subunit F [K02151]
- Atp6v1g1 (122107108): V-type H+-transporting ATPase subunit G [K02152]
- Atp6v1g2 (122111410): V-type H+-transporting ATPase subunit G [K02152]
- Atp6v1g3 (122126757): V-type H+-transporting ATPase subunit G [K02152]
- Atp6v0e1 (122099538): V-type H+-transporting ATPase subunit e [K02153]
- Atp6v0e2 (122105918): V-type H+-transporting ATPase subunit e [K02153]
- Atp6v0a2 (122098531): V-type proton ATPase 116 kDa subunit a2 [K02154]
- Atp6v0a1 (122101510): V-type proton ATPase 116 kDa subunit a1 isoform X1 [K02154]
- Tcirg1 (122104872): V-type proton ATPase 116 kDa subunit a3 isoform X1 [K02154]
- Atp6v0a4 (122105867): V-type proton ATPase 116 kDa subunit a isoform X1 [K02154]
- Atp6v0c (122123855): V-type H+-transporting ATPase 16kDa proteolipid subunit [K02155]
- Atp6v0b (122109963): V-type H+-transporting ATPase 21kDa proteolipid subunit [K03661]
- Cacna1a (122100293): LOW QUALITY PROTEIN: voltage-dependent P/Q-type calcium channel subunit alpha-1A [K04344]
- Stx1a (122114891): syntaxin 1A [K04560]
- Clta (122123836): clathrin light chain A [K04644]
- Cltb (122096507): clathrin light chain B isoform X1 [K04645]
- Cltc (122118131): LOW QUALITY PROTEIN: clathrin heavy chain 1 [K04646]
- Cacna1b (122101285): voltage-dependent N-type calcium channel subunit alpha-1B [K04849]
- Slc6a1 (122108099): sodium- and chloride-dependent GABA transporter 1 [K05034]
- Slc6a2 (122116296): sodium-dependent noradrenaline transporter [K05035]
- Slc6a3 (122120948): sodium-dependent dopamine transporter [K05036]
- Slc6a4 (122118687): sodium-dependent serotonin transporter [K05037]
- Slc6a9 (122110139): sodium- and chloride-dependent glycine transporter 1 [K05038]
- Slc6a5 (122117711): sodium- and chloride-dependent glycine transporter 2 [K05038]
- Slc6a7 (122118201): sodium-dependent proline transporter [K05040]
- Slc6a11 (122108084): sodium- and chloride-dependent GABA transporter 3 [K05044]
- Slc6a12 (122101700): sodium- and chloride-dependent betaine transporter isoform X1 [K05045]
- Slc6a13 (122101701): sodium- and chloride-dependent GABA transporter 2 [K05046]
- Slc1a1 (122124661): excitatory amino acid transporter 3 [K05612]
- Slc1a2 (122117609): excitatory amino acid transporter 2 isoform X1 [K05613]
- Slc1a3 (122117017): excitatory amino acid transporter 1 isoform X1 [K05614]
- Slc1a6 (122100301): excitatory amino acid transporter 4 [K05617]
- Slc1a7 (122112115): excitatory amino acid transporter 5 isoform X1 [K05618]
- Nsf (122103183): vesicle-fusing ATPase [K06027; EC 3.6.4.6]
- Rab3a (122100879): ras-related protein Rab-3A [K07882]
- Slc18a2 (122115706): synaptic vesicular amine transporter [K08155]
- Slc18a1 (122127176): chromaffin granule amine transporter isoform X1 [K08155]
- Stx1b (122096313): syntaxin-1B [K08486]
- 122097676: syntaxin-3-like [K08486]
- Stx2 (122101939): syntaxin-2 isoform X1 [K08486]
- Stx3 (122104865): syntaxin-3 [K08486]
- Ap2a2 (122099950): AP-2 complex subunit alpha-2 isoform X1 [K11824]
- Ap2a1 (122125716): AP-2 complex subunit alpha-1 [K11824]
- Ap2b1 (122119749): AP-2 complex subunit beta isoform X1 [K11825]
- Ap2m1 (122099411): AP-2 complex subunit mu isoform X1 [K11826]
- Ap2s1 (122125756): AP-2 complex subunit sigma [K11827]
- Slc17a6 (122117782): vesicular glutamate transporter 2 [K12302]
- Slc17a8 (122119261): vesicular glutamate transporter 3 isoform X1 [K12302]
- Slc17a7 (122125846): vesicular glutamate transporter 1 [K12302]
- Vamp2 (122100405): vesicle-associated membrane protein 2 [K13504]
- Slc18a3 (122122381): vesicular acetylcholine transporter [K14636]
- Slc32a1 (122120552): vesicular inhibitory amino acid transporter [K15015]
- Syt1 (122124251): synaptotagmin-1 [K15290]
- Rims1 (122113943): regulating synaptic membrane exocytosis protein 1 [K15291]
- Stxbp1 (122109035): syntaxin-binding protein 1 isoform X1 [K15292]
- Unc13a (122100849): protein unc-13 A/B/C [K15293]
- Unc13c (122114674): protein unc-13 A/B/C [K15293]
- Cplx2 (122096545): complexin-1/2 [K15294]
- Cplx1 (122102199): complexin-1/2 [K15294]
- Cplx4 (122098063): complexin-3/4 [K15295]
- Cplx3 (122098448): complexin-3/4 [K15295]
- Napa (122125854): alpha-soluble NSF attachment protein [K15296]
- Snap25 (122120442): synaptosomal-associated protein 25 [K18211]
- Dnm2 (122119818): dynamin-2 isoform X1 [K23484; EC 3.6.5.5]

The pathway described above: Synaptic vesicle cycle - Dipodomys spectabilis (banner-tailed kangaroo rat)
KEGG pathway dsp04721
Class: Organismal Systems > Nervous system

Communication between neurons is mediated by the release of neurotransmitter from synaptic vesicles (SVs). At the nerve terminal, SVs cycle through repetitive episodes of exocytosis and endocytosis. SVs are filled with neurotransmitters by active transport. The loaded SVs are then docked at a specialized region of the presynaptic plasma membrane known as the active zone, where they undergo a priming reaction. Upon arrival of an action potential, Ca2+ enters through voltage-gated channels and neurotransmitter is released by exocytosis, usually in less than a millisecond. After fusion, the vesicle is retrieved by endocytosis and reloaded for another round of exocytosis.
